Organism: Rosa chinensis
Source: RchinensisCyc enzyme list, placed on PMN pathways by enzyme name (computationally predicted pathway/genome database)

Reactions in order:
1. 5-hydroxy-CTP + H2O => 5-hydroxy-CMP + diphosphate + H+ (EC 3.6.1)
   no enzyme is linked to this step in the database
2. dUTP + H2O => H+ + dUMP + diphosphate (EC 3.6.1.23, 3.6.1.9)
   enzyme: dUTP diphosphatase, encoded by RcHm_v2.0_Chr6g0245811, RcHm_v2.0_Chr6g0300871
3. dCTP + H2O => H+ + dCMP + diphosphate (EC 3.6.1.9, 3.6.1.12, 3.6.1.65)
   enzyme: dCTP pyrophosphohydrolase, encoded by RcHm_v2.0_Chr7g0182261, RcHm_v2.0_Chr4g0394191, RcHm_v2.0_Chr4g0411401, RcHm_v2.0_Chr6g0283171

Genes (6): RcHm_v2.0_Chr6g0245811, RcHm_v2.0_Chr6g0300871, RcHm_v2.0_Chr7g0182261, RcHm_v2.0_Chr4g0394191, RcHm_v2.0_Chr4g0411401, RcHm_v2.0_Chr6g0283171

This is the pathway pyrimidine deoxyribonucleotides dephosphorylation

Identifier: PWY-7206
Pathway class: Metabolic Clusters; Pyrimidine Deoxyribonucleoside Degradation
Evidence in the reference record: experimental
